Pentose phosphate pathway in Desulfofundulus australicus DSM 11792

Class: Carbohydrate degradation. Proteins placed by automatic annotation (unreviewed entries).

Sub-pathway: D-glyceraldehyde 3-phosphate and beta-D-fructose 6-phosphate from D-ribose 5-phosphate and D-xylulose 5-phosphate (non-oxidative stage)
Step 2 of 3: transaldolase (EC 2.2.1.2). Genes: tal (SAMN02745218_01374, A0A1M4YMM7)
  D-sedoheptulose 7-phosphate + D-glyceraldehyde 3-phosphate = D-erythrose 4-phosphate + beta-D-fructose 6-phosphate [RHEA:17053]
